Acetoin degradation in Virgibacillus chiguensis

Class: Ketone degradation. Proteins placed by automatic annotation (unreviewed entries).

Other members. Genes: SAMN05421807_11130 (A0A1M5UZK4)
